Arachidonic acid metabolism - Otolemur garnettii (small-eared galago)
KEGG pathway oga00590
Organism: Otolemur garnettii (small-eared galago) (Eukaryotes > Animals > Mammals > Primates)
The steps and any description are KEGG's general ones. This genome's genes are matched to them by orthology.
Class: Metabolism > Lipid metabolism

## Reactions
* Phosphatidylcholine <=> Arachidonate. Phosphatidylcholine + H2O <=> 1-Acyl-sn-glycero-3-phosphocholine + Arachidonate (R01317, EC 3.1.1.4). Catalysed by secretory phospholipase A2: PLA2G1B (100941255), PLA2G10 (100948488), PLA2G3 (100948898), PLA2G12B (100949945), PLA2G12A (100951284), PLA2G2C (100953211), PLA2G2F (100953517), 100953834, 100956969, 100957278; phospholipase B1, membrane-associated: 100962464; cytosolic phospholipase A2: PLA2G4A (100943950), PLA2G4E (100963523), PLA2G4F (100965730), PLA2G4D (105887148); calcium-independent phospholipase A2: PLA2G6 (100949513); HRAS-like suppressor 3: 100958745.
* Arachidonate => Prostaglandin G2. Arachidonate + 2 Oxygen <=> Prostaglandin G2 (R01590, EC 1.14.99.1). Catalysed by prostaglandin-endoperoxide synthase 1: PTGS1 (100965277); prostaglandin-endoperoxide synthase 2: PTGS2 (100944482).
* Prostaglandin G2 => Prostaglandin H2. Prostaglandin H2 + Acceptor + H2O <=> Prostaglandin G2 + Reduced acceptor (R00073, EC 1.14.99.1). Catalysed by prostaglandin-endoperoxide synthase 1: PTGS1; prostaglandin-endoperoxide synthase 2: PTGS2.
* Prostaglandin F2alpha => 15-Keto-prostaglandin F2alpha. Prostaglandin F2alpha + NAD+ <=> 15-Keto-prostaglandin F2alpha + NADH + H+ (R02683, EC 1.1.1.141). Catalysed by 15-hydroxyprostaglandin dehydrogenase (NAD): HPGD (100942398).
* Prostaglandin H2 <=> Prostaglandin E2 (R02265, EC 5.3.99.3). Catalysed by microsomal prostaglandin-E synthase 2: PTGES2 (100958673); microsomal prostaglandin-E synthase 1: 100947895, PTGES (100965106); cytosolic prostaglandin-E synthase: PTGES3 (100946513).
* Prostaglandin E2 => (5Z,13E)-11alpha-Hydroxy-9,15-dioxoprost-5,13-dienoate. Prostaglandin E2 + NAD+ <=> (5Z,13E)-11alpha-Hydroxy-9,15-dioxoprost-5,13-dienoate + NADH + H+ (R02580, EC 1.1.1.141). Catalysed by 15-hydroxyprostaglandin dehydrogenase (NAD): HPGD.
* (5Z,13E)-11alpha-Hydroxy-9,15-dioxoprost-5,13-dienoate => (5Z)-11alpha-Hydroxy-9,15-dioxoprostanoate. (5Z)-11alpha-Hydroxy-9,15-dioxoprostanoate + NAD+ <=> (5Z,13E)-11alpha-Hydroxy-9,15-dioxoprost-5,13-dienoate + NADH + H+ (R04556, EC 1.3.1.48). Catalysed by prostaglandin reductase 3: PTGR3 (100948820); prostaglandin reductase 1: PTGR1 (100946366); prostaglandin reductase 2: PTGR2 (100946708).
* (5Z,13E)-11alpha-Hydroxy-9,15-dioxoprost-5,13-dienoate => (5Z)-11alpha-Hydroxy-9,15-dioxoprostanoate. (5Z)-11alpha-Hydroxy-9,15-dioxoprostanoate + NADP+ <=> (5Z,13E)-11alpha-Hydroxy-9,15-dioxoprost-5,13-dienoate + NADPH + H+ (R04557, EC 1.3.1.48). Catalysed by prostaglandin reductase 3: PTGR3; prostaglandin reductase 1: PTGR1; prostaglandin reductase 2: PTGR2.
* Prostaglandin E2 => Prostaglandin F2alpha. Prostaglandin F2alpha + NADP+ <=> Prostaglandin E2 + NADPH + H+ (R02581, EC 1.1.1.184, 1.1.1.189). Catalysed by carbonyl reductase 1: 100956096, 100957684, 100963998, 100966702; carbonyl reductase 3: CBR3 (100957378).
* Prostaglandin H2 <=> Prostaglandin D2 (R02266, EC 5.3.99.2). Catalysed by prostaglandin-H2 D-isomerase: PTGDS (100950128); prostaglandin-H2 D-isomerase / glutathione transferase: HPGDS (100962092).
* Prostaglandin D2 => 11-epi-Prostaglandin F2alpha. 11-epi-Prostaglandin F2alpha + NADP+ <=> Prostaglandin D2 + H+ + NADPH (R02799, EC 1.1.1.188). Catalysed by aldo-keto reductase family 1 member C3: 100942491, 100967071.
* Prostaglandin H2 <=> Prostaglandin I2 (R02267, EC 5.3.99.4). Catalysed by prostacyclin synthase: PTGIS (100950088).
* Prostaglandin H2 <=> Thromboxane A2 (R02268, EC 5.3.99.5). Catalysed by thromboxane-A synthase: TBXAS1 (100956288).
* Prostaglandin H2 => Prostaglandin F2alpha. Thioredoxin + Prostaglandin H2 <=> Thioredoxin disulfide + Prostaglandin F2alpha (R09506, EC 1.11.1.20). Catalysed by prostamide/prostaglandin F2alpha synthase: PRXL2B (100946213).
* Arachidonate => 15(S)-HPETE. Arachidonate + Oxygen <=> 15(S)-HPETE (R01593, EC 1.13.11.33). Catalysed by arachidonate 15-lipoxygenase: ALOX15 (100953458); arachidonate 15-lipoxygenase (second type) / 8-lipoxygenase (S-type): ALOX15B (100959028).
* 15(S)-HPETE => (15S)-15-Hydroxy-5,8,11-cis-13-trans-eicosatetraenoate. 2 Glutathione + 15(S)-HPETE <=> Glutathione disulfide + (15S)-15-Hydroxy-5,8,11-cis-13-trans-eicosatetraenoate + H2O (R07035, EC 1.11.1.12). Catalysed by phospholipid-hydroperoxide glutathione peroxidase: GPX4 (100963823).
* 15(S)-HPETE <=> 15H-11,12-EETA (R07042, EC 1.14.14.1). Catalysed by cytochrome P450 family 2 subfamily C: 100941342, 100944925, CYP2C18 (100949727); cytochrome P450 family 2 subfamily J: CYP2J2 (100950432), CYP2J80 (100950736), CYP2J81 (100951049), CYP2J82 (100951361); cytochrome P450 family 2 subfamily C8: CYP2C8 (100941864), CYP2C171 (100942590).
* 15H-11,12-EETA => 11,12,15-THETA. 15H-11,12-EETA + H2O <=> 11,12,15-THETA (R07044, EC 1.14.14.1). Catalysed by cytochrome P450 family 2 subfamily J: CYP2J2, CYP2J80, CYP2J81, CYP2J82.
* 15(S)-HPETE <=> 11H-14,15-EETA (R07043, EC 1.14.14.1). Catalysed by cytochrome P450 family 2 subfamily C: 100941342, 100944925, CYP2C18; cytochrome P450 family 2 subfamily J: CYP2J2, CYP2J80, CYP2J81, CYP2J82; cytochrome P450 family 2 subfamily C8: CYP2C8, CYP2C171.
* 11H-14,15-EETA => 11,14,15-THETA. 11H-14,15-EETA + H2O <=> 11,14,15-THETA (R07045, EC 1.14.14.1). Catalysed by cytochrome P450 family 2 subfamily J: CYP2J2, CYP2J80, CYP2J81, CYP2J82.
* Arachidonate => 5(S)-HPETE. Arachidonate + Oxygen <=> 5(S)-HPETE (R01595, EC 1.13.11.34). Catalysed by arachidonate 5-lipoxygenase: ALOX5 (100952067).
* 5(S)-HPETE => Leukotriene A4. 5(S)-HPETE <=> Leukotriene A4 + H2O (R03058, EC 1.13.11.34). Catalysed by arachidonate 5-lipoxygenase: ALOX5.
* Leukotriene A4 => Leukotriene B4. Leukotriene A4 + H2O <=> Leukotriene B4 (R03057, EC 3.3.2.6). Catalysed by leukotriene-A4 hydrolase: LTA4H (100963995).
* Leukotriene B4 => 12-Keto-leukotriene B4. Leukotriene B4 + NAD+ <=> 12-Keto-leukotriene B4 + H+ + NADH (R03863, EC 1.3.1.48). Catalysed by prostaglandin reductase 3: PTGR3; prostaglandin reductase 1: PTGR1; prostaglandin reductase 2: PTGR2.
* Leukotriene B4 => 12-Keto-leukotriene B4. Leukotriene B4 + NADP+ <=> 12-Keto-leukotriene B4 + H+ + NADPH (R03864, EC 1.3.1.48). Catalysed by prostaglandin reductase 3: PTGR3; prostaglandin reductase 1: PTGR1; prostaglandin reductase 2: PTGR2.
* Leukotriene B4 => 20-OH-Leukotriene B4. Leukotriene B4 + [Reduced NADPH---hemoprotein reductase] + Oxygen <=> 20-OH-Leukotriene B4 + [Oxidized NADPH---hemoprotein reductase] + H2O (R03866, EC 1.14.14.94). Catalysed by phylloquinone omega-hydroxylase / docosahexaenoic acid omega-hydroxylase / leukotriene-B4 20-monooxygenase: CYP4F112 (100942215), CYP4F117 (100943471), CYP4F116 (100952962).
* Leukotriene A4 => Leukotriene C4. Leukotriene A4 + Glutathione <=> Leukotriene C4 (R03059, EC 4.4.1.20). Catalysed by leukotriene-C4 synthase: LTC4S (100955913).
* Leukotriene C4 => Leukotriene D4. Leukotriene C4 + H2O <=> Leukotriene D4 + L-Glutamate (R09875, EC 3.4.19.14). Catalysed by gamma-glutamyltranspeptidase / glutathione hydrolase / leukotriene-C4 hydrolase: GGT5 (100955428), GGT1 (100956144).
* 5(S)-HPETE => 5(S)-HETE. 2 Glutathione + 5(S)-HPETE <=> Glutathione disulfide + 5(S)-HETE + H2O (R07034, EC 1.11.1.12). Catalysed by phospholipid-hydroperoxide glutathione peroxidase: GPX4.
* Arachidonate => 12(S)-HPETE. Arachidonate + Oxygen <=> 12(S)-HPETE (R01596, EC 1.13.11.31). Catalysed by arachidonate 12-lipoxygenase: ALOX12 (100951876), 100961111.
* 12(S)-HPETE <=> Hepoxilin A3 (R07039, EC 5.4.4.7). Catalysed by hydroperoxy icosatetraenoate dehydratase/isomerase: ALOXE3 (100958391).
* 12(S)-HPETE <=> Hepoxilin B3 (R07040, EC 5.4.4.7). Catalysed by hydroperoxy icosatetraenoate dehydratase/isomerase: ALOXE3.
* 12(S)-HPETE => 12(S)-HETE. 2 Glutathione + 12(S)-HPETE <=> Glutathione disulfide + 12(S)-HETE + H2O (R13043, EC 1.11.1.12). Catalysed by phospholipid-hydroperoxide glutathione peroxidase: GPX4.
* 12(S)-HPETE => 12-OxoETE. 12(S)-HPETE <=> 12-OxoETE + H2O (R13045, EC 4.2.1.152). Catalysed by hydroperoxy icosatetraenoate dehydratase/isomerase: ALOXE3.
* Arachidonate => 12(R)-HPETE. Arachidonate + Oxygen <=> 12(R)-HPETE (R07038, EC 1.13.11.-). Catalysed by arachidonate 12-lipoxygenase (R-type): ALOX12B (100958715).
* 12(R)-HPETE => 12-OxoETE. 12(R)-HPETE <=> 12-OxoETE + H2O (R13044, EC 4.2.1.152). Catalysed by hydroperoxy icosatetraenoate dehydratase/isomerase: ALOXE3.
* Arachidonate => 20-HETE. Arachidonate + [Reduced NADPH---hemoprotein reductase] + Oxygen <=> 20-HETE + [Oxidized NADPH---hemoprotein reductase] + H2O (R07041, EC 1.14.14.80). Catalysed by long-chain fatty acid omega-monooxygenase: CYP2U1 (100957765); phylloquinone omega-hydroxylase / docosahexaenoic acid omega-hydroxylase / leukotriene-B4 20-monooxygenase: CYP4F112, CYP4F117, CYP4F116.
* Arachidonate => 19(S)-HETE. Arachidonate + [Reduced NADPH---hemoprotein reductase] + Oxygen <=> 19(S)-HETE + [Oxidized NADPH---hemoprotein reductase] + H2O (R07046, EC 1.14.14.1, 1.14.14.80, 1.14.14.-). Catalysed by cytochrome P450 family 2 subfamily E1: CYP2E1 (100958050); cytochrome P450 family 2 subfamily J: CYP2J2, CYP2J80, CYP2J81, CYP2J82; long-chain fatty acid omega-monooxygenase: CYP2U1; cytochrome P450 family 2 subfamily C19: CYP2C19 (100950266); cytochrome P450 family 4 subfamily F8: CYP4F115 (100952013).
* Arachidonate => 14,15-EET. Arachidonate + Oxygen + NADPH + H+ <=> 14,15-EET + NADP+ + H2O (R07048, EC 1.14.14.1). Catalysed by cytochrome P450 family 2 subfamily B: CYP2B6 (105888244); cytochrome P450 family 2 subfamily C: 100941342, 100944925, CYP2C18; cytochrome P450 family 2 subfamily J: CYP2J2, CYP2J80, CYP2J81, CYP2J82; cytochrome P450 family 2 subfamily C8: CYP2C8, CYP2C171.
* 14,15-EET => 14,15-DHET. 14,15-EET + H2O <=> 14,15-DHET (R07108, EC 3.3.2.10). Catalysed by soluble epoxide hydrolase / lipid-phosphate phosphatase: EPHX2 (100958729).
* Arachidonate => 11,12-EET. Arachidonate + Oxygen + NADPH + H+ <=> 11,12-EET + NADP+ + H2O (R07050, EC 1.14.14.1). Catalysed by cytochrome P450 family 2 subfamily B: CYP2B6; cytochrome P450 family 2 subfamily C: 100941342, 100944925, CYP2C18; cytochrome P450 family 2 subfamily J: CYP2J2, CYP2J80, CYP2J81, CYP2J82; cytochrome P450 family 2 subfamily C8: CYP2C8, CYP2C171.
* 11,12-EET => 11,12-DHET. 11,12-EET + H2O <=> 11,12-DHET (R07109, EC 3.3.2.10). Catalysed by soluble epoxide hydrolase / lipid-phosphate phosphatase: EPHX2.
* Arachidonate => 8,9-EET. Arachidonate + Oxygen + NADPH + H+ <=> 8,9-EET + NADP+ + H2O (R07051, EC 1.14.14.1). Catalysed by cytochrome P450 family 2 subfamily B: CYP2B6; cytochrome P450 family 2 subfamily C: 100941342, 100944925, CYP2C18; cytochrome P450 family 2 subfamily J: CYP2J2, CYP2J80, CYP2J81, CYP2J82.
* 8,9-EET => 8,9-DHET. 8,9-EET + H2O <=> 8,9-DHET (R07110, EC 3.3.2.10). Catalysed by soluble epoxide hydrolase / lipid-phosphate phosphatase: EPHX2.
* Arachidonate => 5,6-EET. Arachidonate + Oxygen + NADPH + H+ <=> 5,6-EET + NADP+ + H2O (R07052, EC 1.14.14.1). Catalysed by cytochrome P450 family 2 subfamily B: CYP2B6; cytochrome P450 family 2 subfamily C: 100941342, 100944925, CYP2C18; cytochrome P450 family 2 subfamily J: CYP2J2, CYP2J80, CYP2J81, CYP2J82.
* 5,6-EET => 5,6-DHET. 5,6-EET + H2O <=> 5,6-DHET (R07111, EC 3.3.2.10). Catalysed by soluble epoxide hydrolase / lipid-phosphate phosphatase: EPHX2.
* Arachidonate => 8(S)-HPETE. Arachidonate + Oxygen <=> 8(S)-HPETE (R07053, EC 1.13.11.-). Catalysed by arachidonate 15-lipoxygenase (second type) / 8-lipoxygenase (S-type): ALOX15B.
* Arachidonate => 16(R)-HETE. Arachidonate + Oxygen + NADPH + H+ <=> 16(R)-HETE + NADP+ + H2O (R07054, EC 1.14.14.1). Catalysed by cytochrome P450 family 2 subfamily C: 100941342, 100944925, CYP2C18.
